One subsystem of EMBL GEMs Bradyrhizobium icense LMTR 13, a genome-scale metabolic model of Bradyrhizobium icense LMTR 13: 4 reactions and 2 genes.
The model file names no subsystems; reactions are grouped by the subsystem or pathway that their identifiers have in BiGG, VMH, KEGG or MetaCyc, so a group may be only a fragment of its pathway.

1. Nicotinate-mononucleotide adenylyltransferase, EC 6.3.5.1
   ATP + Deamino-NAD+ + L-Glutamine + H2O → AMP + L-Glutamate + H+ + NAD+ + Diphosphate  (cytosol)
   Genes: WP_065728502.1

2. Nicotinamide ribonucleotide phosphohydrolase, EC 3.1.3.5
   H2O + NMN → Phosphate + N Ribosylnicotinamide C11H15N2O5  (cytosol)
   Genes: WP_065731988.1

3. Nicotinate D-ribonucleotide synthase (ATP), EC 2.7.1.173
   ATP + Nicotinate D-ribonucleoside → ADP + H+ + Nicotinate D-ribonucleotide  (cytosol)
   Genes: WP_065731988.1

4. 5'-nucleotidase, EC 3.1.3.5
   H2O + Nicotinate D-ribonucleotide → Phosphate + Nicotinate D-ribonucleoside  (cytosol)

Genes: WP_065728502.1, WP_065731988.1

Subsystem: NAD Metabolism